Organism: Tripterygium wilfordii
Source: MapMan bin assignment (PLAZA 5.0)

Glucosylceramidase (5):
TWI12G1458 TWI59G1321 TWI09G1409 TWI75G0255 TWI12G0246

Ceramidase activities (8):
TWI09G0924, TWI38G1086, TWI38G1244, TWI53G0807, TWI56G1341, TWI73G0839, TWI75G0565, TWI79G0276

Sphingosine kinase (1):
TWI63G1567

Sphingosine-1-phosphate lyase (1):
TWI18G0855

MapMan bin: Lipid metabolism > lipid degradation > sphingolipid degradation
Identifier: 5.7.5
Parent bin: Lipid metabolism > lipid degradation
Child terms with annotated genes: Lipid metabolism > lipid degradation > sphingolipid degradation > glucosylceramidase (GCD) (5); Lipid metabolism > lipid degradation > sphingolipid degradation > ceramidase activities (8); Lipid metabolism > lipid degradation > sphingolipid degradation > sphingosine kinase (1); Lipid metabolism > lipid degradation > sphingolipid degradation > sphingosine-1-phosphate lyase (1)
